A KEGG organism pathway
Organism: Streptococcus acidominimus (Prokaryotes > Bacteria > Bacilli > Streptococcus)
Genes are placed on KEGG's reference pathway by orthology. The organism may not use every step.

[Genes]
secA (SAME_00422): preprotein translocase subunit SecA [K03070; EC 7.4.2.8]
secE (SAME_02149): preprotein translocase subunit [K03073]
secG (SAME_00720): preprotein translocase subunit SecG [K03075]
secY (SAME_02298): preprotein translocase subunit SecY [K03076]
ffh (SAME_01361): Signal recognition particle, subunit Ffh SRP54 (TC 3.A.5.1.1) [K03106; EC 3.6.5.4]
ftsY (SAME_00677): Signal recognition particle receptor protein FtsY (=alpha subunit) [K03110]
traG (SAME_01461): conjugal transfer protein [K03205; EC 7.4.2.8]
yajC (SAME_02125): preprotein translocase subunit YajC [K03210]
yidC2 (SAME_00223): preprotein translocase YidC subunit [K03217]
yidC (SAME_00499): membrane protein OxaA [K03217]

The pathway described above: Bacterial secretion system - Streptococcus acidominimus
KEGG pathway saco03070
Class: Environmental Information Processing > Membrane transport
